# Phagosome - Aspergillus niger (black aspergilli)
KEGG pathway ang04145
Organism: Aspergillus niger (black aspergilli) (Eukaryotes > Fungi > Ascomycetes > Eurotiomycetes)
Derived from the reference map by orthology, which does not show that the pathway is active here.
Class: Cellular Processes > Transport and catabolism

Phagocytosis is the process of taking in relatively large particles by a cell, and is a central mechanism in the tissue remodeling, inflammation, and defense against infectious agents. A phagosome is formed when the specific receptors on the phagocyte surface recognize ligands on the particle surface. After formation, nascent phagosomes progressively acquire digestive characteristics. This maturation of phagosomes involves regulated interaction with the other membrane organelles, including recycling endosomes, late endosomes and lysosomes. The fusion of phagosomes and lysosomes releases toxic products that kill most bacteria and degrade them into fragments. However, some bacteria have strategies to escape the bactericidal mechanisms associated with phagocytosis and survive within host phagocytes.

Interactions and regulation (reference wiring, genes placed by orthology)
- Key: -> activation, -| inhibition, => induced expression, =| repressed expression, --- binding, -+- dissociation, ..> indirect effect, -/- lost interaction, ... state change.
- An04g02470 [RAB5B] --- An07g04820 [PIK3C3]
- the complex of An18g02940 [DYNC1H]/An16g08540 [DYNC1I]/An07g05150 [DYNC1LI] + An18g02210 [RAB7A] --- the complex of An01g05650 [TUBA]/An15g03190 [TUBA] + An08g03190 [TUBB]
- An01g05650 [TUBA]/An15g03190 [TUBA] --- An08g03190 [TUBB]

Genes
- An01g03820: uncharacterized protein [K09481]
- An01g05650: uncharacterized protein [K07374]
- An01g08420: uncharacterized protein [K08054]
- An01g11630: uncharacterized protein [K07342]
- An02g02020: V-type H+-transporting ATPase subunit B [K02147]
- An02g03300: V-type H+-transporting ATPase subunit F [K02151]
- An02g08020: V-type H+-transporting ATPase 16kDa proteolipid subunit [K02155]
- An02g09250: V-type H+-transporting ATPase subunit d [K02146]
- An02g10440: V-type H+-transporting ATPase subunit A [K02145; EC 7.1.2.2]
- An03g04340: uncharacterized protein [K10956]
- An04g02470: uncharacterized protein [K07888, K07889]
- An04g05310: V-type H+-transporting ATPase subunit a [K02154]
- An07g04820: uncharacterized protein [K00914; EC 2.7.1.137]
- An07g05080: V-type H+-transporting ATPase 16kDa proteolipid subunit [K02155]
- An07g05150: uncharacterized protein [K10416]
- An07g08980: uncharacterized protein [K00921; EC 2.7.1.150]
- An08g02770: V-type H+-transporting ATPase subunit H [K02144]
- An08g03000: V-type H+-transporting ATPase subunit C [K02148]
- An08g03190: uncharacterized protein [K07375]
- An11g04400: uncharacterized protein [K12182]
- An11g10030: uncharacterized protein [K04392]
- An12g00640: V-type H+-transporting ATPase subunit G [K02152]
- An12g08760: V-type H+-transporting ATPase subunit E [K02150]
- An15g01380: uncharacterized protein [K08517]
- An15g03190: uncharacterized protein [K07374]
- An15g05730: V-type H+-transporting ATPase 21kDa proteolipid subunit [K03661]
- An16g08540: uncharacterized protein [K10415]
- An18g02210: uncharacterized protein [K07897; EC 3.6.5.2]
- An18g02470: V-type H+-transporting ATPase subunit D [K02149]
- An18g02940: uncharacterized protein [K10413]
- An18g03490: cation-dependent mannose-6-phosphate receptor [K10089]

Compounds on the reference map, across all species
1-Phosphatidyl-1D-myo-inositol 3-phosphate

Related pathways
- Lysosome; Endocytosis; Toll-like receptor signaling pathway
